GDP-alpha-D-mannose biosynthesis in Aspergillus arachidicola

Class: Nucleotide-sugar biosynthesis. Proteins placed by automatic annotation (unreviewed entries).

Sub-pathway: alpha-D-mannose 1-phosphate from D-fructose 6-phosphate
Step 1 of 2: mannose-6-phosphate isomerase (EC 5.3.1.8). Genes: AARAC_005337 (A0A2G7FM42), AARAC_011679 (A0A2G7FUR1)
  D-mannose 6-phosphate = D-fructose 6-phosphate [RHEA:12356]
Step 2 of 2: phosphomannomutase (EC 5.4.2.8). Genes: AARAC_003211 (A0A2G7G9Q2)
  alpha-D-mannose 1-phosphate = D-mannose 6-phosphate [RHEA:11140]

Sub-pathway: GDP-alpha-D-mannose from alpha-D-mannose 1-phosphate (GTP route)
Step 1 of 1: mannose-1-phosphate guanylyltransferase (EC 2.7.7.13). Genes: AARAC_008745 (A0A2G7ELZ0)
  alpha-D-mannose 1-phosphate + GTP + H(+) = GDP-alpha-D-mannose + diphosphate [RHEA:15229]

Not placed at a step:
Other members. Genes: AARAC_009044 (A0A2G7FUS5)
